Fatty acid beta-oxidation in Allosphingosinicella indica

Class: Lipid metabolism. Proteins placed by automatic annotation (unreviewed entries).

Member: 3-hydroxyacyl-CoA dehydrogenase (EC 1.1.1.35). Genes: SAMN06295910_2289 (A0A1X7GUT3)
  a (3S)-3-hydroxyacyl-CoA + NAD(+) = a 3-oxoacyl-CoA + NADH + H(+) [RHEA:22432]
Other members. Genes: SAMN06295910_1808 (A0A1X7GI12)
